Glycolysis / Gluconeogenesis - Lacticaseibacillus zeae
KEGG pathway lze00010
Organism: Lacticaseibacillus zeae (Prokaryotes > Bacteria > Bacilli > Lacticaseibacillus)
The steps and any description are KEGG's general ones. This genome's genes are matched to them by orthology.
Class: Metabolism > Carbohydrate metabolism

Glycolysis is the process of converting glucose into pyruvate and generating small amounts of ATP (energy) and NADH (reducing power). It is a central pathway that produces important precursor metabolites: six-carbon compounds of glucose-6P and fructose-6P and three-carbon compounds of glycerone-P, glyceraldehyde-3P, glycerate-3P, phosphoenolpyruvate, and pyruvate. Acetyl-CoA, another important precursor metabolite, is produced by oxidative decarboxylation of pyruvate. When the enzyme genes of this pathway are examined in completely sequenced genomes, the reaction steps of three-carbon compounds from glycerone-P to pyruvate form a conserved core module, which is found in almost all organisms and which sometimes contains operon structures in bacterial genomes. Gluconeogenesis is a synthesis pathway of glucose from noncarbohydrate precursors. It is essentially a reversal of glycolysis with minor variations of alternative paths.

Glycolysis (Embden-Meyerhof pathway), glucose => pyruvate (module M00001, complete in this genome):
1) alpha-D-Glucose => alpha-D-Glucose 6-phosphate. ATP + alpha-D-Glucose <=> ADP + alpha-D-Glucose 6-phosphate (R01786, EC 2.7.1.2). Catalysed by glucokinase: KG087_07900.
2) alpha-D-Glucose 6-phosphate <=> D-Fructose 6-phosphate (R13199, EC 5.3.1.9). Catalysed by glucose-6-phosphate isomerase: KG087_05465.
3) D-Fructose 6-phosphate => D-Fructose 1,6-bisphosphate. ATP + D-Fructose 6-phosphate <=> ADP + D-Fructose 1,6-bisphosphate (R00756, EC 2.7.1.11). Catalysed by 6-phosphofructokinase 1: pfkA (KG087_06550).
4) D-Fructose 1,6-bisphosphate <=> Glycerone phosphate + D-Glyceraldehyde 3-phosphate (R01068, EC 4.1.2.13). Catalysed by fructose-bisphosphate aldolase, class II: KG087_00815, fba (KG087_02165).
5) Glycerone phosphate <=> D-Glyceraldehyde 3-phosphate. D-Glyceraldehyde 3-phosphate <=> Glycerone phosphate (R01015, EC 5.3.1.1). Catalysed by triosephosphate isomerase (TIM): tpiA (KG087_04565).
6) D-Glyceraldehyde 3-phosphate <=> 3-Phospho-D-glyceroyl phosphate. D-Glyceraldehyde 3-phosphate + Orthophosphate + NAD+ <=> 3-Phospho-D-glyceroyl phosphate + NADH + H+ (R01061, EC 1.2.1.12). Catalysed by glyceraldehyde 3-phosphate dehydrogenase (phosphorylating): gap (KG087_04555).
7) 3-Phospho-D-glyceroyl phosphate <=> 3-Phospho-D-glycerate. ATP + 3-Phospho-D-glycerate <=> ADP + 3-Phospho-D-glyceroyl phosphate (R01512, EC 2.7.2.3). Catalysed by phosphoglycerate kinase: KG087_04560.
8) 3-Phospho-D-glycerate <=> 2-Phospho-D-glycerate. 2-Phospho-D-glycerate <=> 3-Phospho-D-glycerate (R01518, EC 5.4.2.11). Catalysed by 2,3-bisphosphoglycerate-dependent phosphoglycerate mutase: KG087_08130, KG087_09990, KG087_11210.
9) 2-Phospho-D-glycerate <=> Phosphoenolpyruvate. 2-Phospho-D-glycerate <=> Phosphoenolpyruvate + H2O (R00658, EC 4.2.1.11). Catalysed by enolase 1/2/3: eno (KG087_04570), eno (KG087_09125).
10) Phosphoenolpyruvate => Pyruvate. ATP + Pyruvate <=> ADP + Phosphoenolpyruvate (R00200, EC 2.7.1.40). Catalysed by pyruvate kinase: pyk (KG087_06555).

Gluconeogenesis, oxaloacetate => fructose-6P (module M00003, complete in this genome):
1) Oxaloacetate => Phosphoenolpyruvate. ATP + Oxaloacetate <=> ADP + Phosphoenolpyruvate + CO2 (R00341, EC 4.1.1.49). Catalysed by phosphoenolpyruvate carboxykinase (ATP): KG087_08715.
2) Phosphoenolpyruvate <=> 2-Phospho-D-glycerate. Reaction R00658 (eno), as in step 9 of module M00001.
3) 2-Phospho-D-glycerate <=> 3-Phospho-D-glycerate. Reaction R01518 (KG087_08130, KG087_09990, KG087_11210), as in step 8 of module M00001.
4) 3-Phospho-D-glycerate <=> 3-Phospho-D-glyceroyl phosphate. Reaction R01512 (KG087_04560), as in step 7 of module M00001.
5) 3-Phospho-D-glyceroyl phosphate <=> D-Glyceraldehyde 3-phosphate. Reaction R01061 (gap), as in step 6 of module M00001.
6) D-Glyceraldehyde 3-phosphate <=> Glycerone phosphate. Reaction R01015 (tpiA), as in step 5 of module M00001.
7) Glycerone phosphate + D-Glyceraldehyde 3-phosphate <=> D-Fructose 1,6-bisphosphate. Reaction R01068 (KG087_00815, fba), as in step 4 of module M00001.
8) D-Fructose 1,6-bisphosphate => D-Fructose 6-phosphate. D-Fructose 1,6-bisphosphate + H2O <=> D-Fructose 6-phosphate + Orthophosphate (R00762, EC 3.1.3.11). Catalysed by fructose-1,6-bisphosphatase III: KG087_09500.

Pyruvate oxidation, pyruvate => acetyl-CoA (module M00307, complete in this genome):
1) Pyruvate + Thiamin diphosphate => 2-(alpha-Hydroxyethyl)thiamine diphosphate. Pyruvate + Thiamin diphosphate <=> 2-(alpha-Hydroxyethyl)thiamine diphosphate + CO2 (R00014, EC 1.2.4.1). Catalysed by pyruvate dehydrogenase E1 component subunit alpha: pdhA (KG087_06295); pyruvate dehydrogenase E1 component subunit beta: KG087_06300.
2) 2-(alpha-Hydroxyethyl)thiamine diphosphate + Enzyme N6-(lipoyl)lysine <=> [Dihydrolipoyllysine-residue acetyltransferase] S-acetyldihydrolipoyllysine + Thiamin diphosphate (R03270, EC 1.2.4.1). Catalysed by pyruvate dehydrogenase E1 component subunit alpha: pdhA; pyruvate dehydrogenase E1 component subunit beta: KG087_06300.
3) [Dihydrolipoyllysine-residue acetyltransferase] S-acetyldihydrolipoyllysine <=> Acetyl-CoA + Enzyme N6-(dihydrolipoyl)lysine. Acetyl-CoA + Enzyme N6-(dihydrolipoyl)lysine <=> CoA + [Dihydrolipoyllysine-residue acetyltransferase] S-acetyldihydrolipoyllysine (R02569, EC 2.3.1.12). Catalysed by pyruvate dehydrogenase E2 component (dihydrolipoyllysine-residue acetyltransferase): KG087_06305.
  Alternative to steps 1-3: Pyruvate => Acetyl-CoA. Pyruvate + CoA + NAD+ <=> Acetyl-CoA + CO2 + NADH + H+ (R00209, EC 1.2.1.104). Catalysed by pyruvate dehydrogenase E1 component subunit alpha: pdhA; pyruvate dehydrogenase E1 component subunit beta: KG087_06300; dihydrolipoyl dehydrogenase: lpdA (KG087_06310); pyruvate dehydrogenase E2 component (dihydrolipoyllysine-residue acetyltransferase): KG087_06305.
4) Enzyme N6-(dihydrolipoyl)lysine <=> Enzyme N6-(lipoyl)lysine. Enzyme N6-(dihydrolipoyl)lysine + NAD+ <=> Enzyme N6-(lipoyl)lysine + NADH + H+ (R07618, EC 1.8.1.4). Catalysed by dihydrolipoyl dehydrogenase: lpdA.

Further reactions:
  alpha-D-Glucose <=> beta-D-Glucose (R01602, EC 5.1.3.3). Catalysed by aldose 1-epimerase: KG087_03080.
  beta-D-Glucose => beta-D-Glucose 6-phosphate. ATP + beta-D-Glucose <=> ADP + beta-D-Glucose 6-phosphate (R01600, EC 2.7.1.2). Catalysed by glucokinase: KG087_07900.
  alpha-D-Glucose 6-phosphate <=> beta-D-Glucose 6-phosphate (R02739, EC 5.3.1.9). Catalysed by glucose-6-phosphate isomerase: KG087_05465.
  alpha-D-Glucose 6-phosphate <=> beta-D-Fructose 6-phosphate (R02740, EC 5.3.1.9). Catalysed by glucose-6-phosphate isomerase: KG087_05465.
  Pyruvate <=> Phosphoenolpyruvate. ATP + Pyruvate + Orthophosphate <=> AMP + Phosphoenolpyruvate + Diphosphate (R00206, EC 2.7.9.1). Catalysed by pyruvate, orthophosphate dikinase: ppdK (KG087_11200).
  (S)-Lactate <=> Pyruvate. (S)-Lactate + NAD+ <=> Pyruvate + NADH + H+ (R00703, EC 1.1.1.27). Catalysed by L-lactate dehydrogenase: KG087_02870, KG087_12290, KG087_12945.
  Ethanol <=> Acetaldehyde. Ethanol + NAD+ <=> Acetaldehyde + NADH + H+ (R00754, EC 1.1.1.1). Catalysed by acetaldehyde dehydrogenase / alcohol dehydrogenase: adhE (KG087_03615).
  D-Glucose 1-phosphate <=> alpha-D-Glucose 6-phosphate (R00959, EC 5.4.2.2). Catalysed by phosphoglucomutase: KG087_04485.
  Salicin 6-phosphate => beta-D-Glucose 6-phosphate. Salicin 6-phosphate + H2O <=> Salicyl alcohol + beta-D-Glucose 6-phosphate (R05134, EC 3.2.1.86). Catalysed by 6-phospho-beta-glucosidase: KG087_03010, KG087_10245, KG087_12555, KG087_13090, KG087_13375.
  Arbutin 6-phosphate => beta-D-Glucose 6-phosphate. Arbutin 6-phosphate + H2O <=> Hydroquinone + beta-D-Glucose 6-phosphate (R05133, EC 3.2.1.86). Catalysed by 6-phospho-beta-glucosidase: KG087_03010, KG087_10245, KG087_12555, KG087_13090, KG087_13375.

Modules complete in this genome:
  Glycolysis, core module involving three-carbon compounds (M00002)
  Gluconeogenesis, oxaloacetate => fructose-6P (M00003)
  Glycolysis (Embden-Meyerhof pathway), glucose => pyruvate (M00001)
  Pyruvate oxidation, pyruvate => acetyl-CoA (M00307)
